38626 (GEMsforTrophicLevels): Glycosphingolipid biosynthesis-globo series
Organism: Phascolarctos cinereus
11 reactions and 15 genes.

1. Globotriaosylceramide 3-Beta-N-Acetylgalactosaminyltransferase, EC 2.4.1.79
   globotriaosylceramide + UDP-N-acetyl-D-galactosamine → globoside + H+ + UDP  (lysosome)
   Genes: B3GALNT1

2. HMR_0801, EC 2.4.1.228
   LacCer pool + UDP-galactose → globotriaosylceramide + H+ + UDP  (cytosol)
   Genes: A4GALT

3. Alpha-Galactosidase, EC 3.2.1.22
   globotriaosylceramide + H2O → galactose + LacCer pool  (cytosol)
   Genes: GLA

4. Globotriaosylceramide 3-Beta-N-Acetylgalactosaminyltransferase, EC 2.4.1.79
   globotriaosylceramide + UDP-N-acetyl-D-galactosamine → globoside + H+ + UDP  (cytosol)
   Genes: B3GALNT1

5. Beta-N-Acetylhexosaminidase, EC 3.2.1.52
   globoside + H2O → globotriaosylceramide + N-acetylgalactosamine  (cytosol)
   Genes: HEXB or HEXA or HEXD

6. HMR 0809, EC 2.4.1.-
   globoside + UDP-galactose → galactosylgloboside + H+ + UDP  (cytosol)
   Genes: ENSPCIG00000008298 or B3GALT5

7. Beta-Galactoside Alpha-2, 3-Sialyltransferase, EC 2.4.99.4
   CMP-N-acetylneuraminate + galactosylgloboside → CMP + monosialylgalactosylgloboside  (cytosol)
   Genes: ST3GAL4 or ST3GAL2 or ST3GAL1

8. Alpha-N-Acetylneuraminate Alpha-2, 8-Sialyltransferase, EC 2.4.99.8
   monosialylgalactosylgloboside + UDP-N-acetyl-D-galactosamine → H+ + UDP + V3(NeuAc)2-Gb5Cer  (cytosol)
   Genes: ST8SIA1

9. HMR_0813, EC 2.4.1.69
   galactosylgloboside + GDP-L-fucose → GDP + globo-H + H+  (cytosol)
   Genes: ENSPCIG00000035426

10. Globoside Alpha-N-Acetylgalactosaminyltransferase, EC 2.4.1.88
   globoside + UDP-N-acetyl-D-galactosamine → H+ + IV3GalNAca-Gb4Cer + UDP  (cytosol)
   Genes: GBGT1

11. Alpha-N-Acetylgalactosaminidase, EC 3.2.1.49
   H2O + IV3GalNAca-Gb4Cer → globoside + N-acetylgalactosamine  (cytosol)
   Genes: NAGA